A KEGG organism pathway
Organism: Neisseria cinerea (Prokaryotes > Bacteria > Betaproteobacteria > Neisseria)
Projected from a reference pathway through KEGG orthologs, so not all of it need apply to this organism.

[Reaction sequence 1 (genes listed for only part of it)]
1) Pyruvate => (R)-2-Methylmalate. Reaction R07399. No gene is listed for this step.
2) (R)-2-Methylmalate <=> 2-Methylmaleate. (R)-2-Methylmalate <=> 2-Methylmaleate + H2O (R03896, EC 4.2.1.35). Catalysed by 3-isopropylmalate/(R)-2-methylmalate dehydratase large subunit: leuC (NCTC10294_00670); 3-isopropylmalate/(R)-2-methylmalate dehydratase small subunit: leuD1 (NCTC10294_00667).
3) 2-Methylmaleate <=> D-erythro-3-Methylmalate. 2-Methylmaleate + H2O <=> D-erythro-3-Methylmalate (R03898, EC 4.2.1.35). Catalysed by 3-isopropylmalate/(R)-2-methylmalate dehydratase large subunit: leuC; 3-isopropylmalate/(R)-2-methylmalate dehydratase small subunit: leuD1.
4) D-erythro-3-Methylmalate <=> 2-Oxobutanoate. 2-Oxobutanoate + CO2 + NADH + H+ <=> D-erythro-3-Methylmalate + NAD+ (R00994, EC 1.1.1.85). Catalysed by 3-isopropylmalate dehydrogenase: leuB (NCTC10294_00665).

[Further reactions]
Pyruvate => (S)-2-Acetolactate. (S)-2-Acetolactate + CO2 <=> 2 Pyruvate (R00226, EC 2.2.1.6). Catalysed by acetolactate synthase I/II/III large subunit: ilvI (NCTC10294_01042); acetolactate synthase I/III small subunit: ilvH (NCTC10294_01041).
Itaconate <=> Itaconyl-CoA. ATP + Itaconate + CoA <=> ADP + Orthophosphate + Itaconyl-CoA (R02404, EC 6.2.1.5). Catalysed by succinyl-CoA synthetase alpha subunit: sucD (NCTC10294_00855); succinyl-CoA synthetase beta subunit: sucC (NCTC10294_00856).

This pathway is C5-Branched dibasic acid metabolism - Neisseria cinerea.
KEGG pathway ncz00660
Class: Metabolism > Carbohydrate metabolism
